Lysine biosynthesis - Micromonospora halotolerans
KEGG pathway mhaw00300
Organism: Micromonospora halotolerans (Prokaryotes > Bacteria > Actinomycetota > Micromonospora)
Derived from the reference map by orthology, which does not show that the pathway is active here.
Class: Metabolism > Amino acid metabolism

Lysine biosynthesis, succinyl-DAP pathway, aspartate => lysine (module M00016, complete in this genome):
Step 1: L-Aspartate => 4-Phospho-L-aspartate. ATP + L-Aspartate <=> ADP + 4-Phospho-L-aspartate (R00480, EC 2.7.2.4). Catalysed by aspartate kinase: RMN56_12955.
Step 2: 4-Phospho-L-aspartate => L-Aspartate 4-semialdehyde. L-Aspartate 4-semialdehyde + Orthophosphate + NADP+ <=> 4-Phospho-L-aspartate + NADPH + H+ (R02291, EC 1.2.1.11). Catalysed by aspartate-semialdehyde dehydrogenase: RMN56_12960, RMN56_17670.
Step 3: L-Aspartate 4-semialdehyde => (2S,4S)-4-Hydroxy-2,3,4,5-tetrahydrodipicolinate. L-Aspartate 4-semialdehyde + Pyruvate <=> (2S,4S)-4-Hydroxy-2,3,4,5-tetrahydrodipicolinate + H2O (R10147, EC 4.3.3.7). Catalysed by 4-hydroxy-tetrahydrodipicolinate synthase: RMN56_29410, dapA (RMN56_03900).
Step 4: (2S,4S)-4-Hydroxy-2,3,4,5-tetrahydrodipicolinate => 2,3,4,5-Tetrahydrodipicolinate. 2,3,4,5-Tetrahydrodipicolinate + NAD+ + H2O <=> (2S,4S)-4-Hydroxy-2,3,4,5-tetrahydrodipicolinate + NADH + H+ (R04198, EC 1.17.1.8). Catalysed by 4-hydroxy-tetrahydrodipicolinate reductase: dapB (RMN56_03980). Alternatively: 2,3,4,5-Tetrahydrodipicolinate + NADP+ + H2O <=> (2S,4S)-4-Hydroxy-2,3,4,5-tetrahydrodipicolinate + NADPH + H+ (R04199, EC 1.17.1.8). Catalysed by 4-hydroxy-tetrahydrodipicolinate reductase: dapB.
Step 5: 2,3,4,5-Tetrahydrodipicolinate => N-Succinyl-2-L-amino-6-oxoheptanedioate. Succinyl-CoA + 2,3,4,5-Tetrahydrodipicolinate + H2O <=> CoA + N-Succinyl-2-L-amino-6-oxoheptanedioate (R04365, EC 2.3.1.117). Catalysed by 2,3,4,5-tetrahydropyridine-2,6-dicarboxylate N-succinyltransferase: dapD (RMN56_16325).
Step 6: N-Succinyl-2-L-amino-6-oxoheptanedioate <=> N-Succinyl-LL-2,6-diaminoheptanedioate. N-Succinyl-LL-2,6-diaminoheptanedioate + 2-Oxoglutarate <=> N-Succinyl-2-L-amino-6-oxoheptanedioate + L-Glutamate (R04475, EC 2.6.1.17). Catalysed by acetylornithine/N-succinyldiaminopimelate aminotransferase: RMN56_00130; N-succinyldiaminopimelate aminotransferase: RMN56_15610.
Step 7: N-Succinyl-LL-2,6-diaminoheptanedioate => LL-2,6-Diaminoheptanedioate. N-Succinyl-LL-2,6-diaminoheptanedioate + H2O <=> Succinate + LL-2,6-Diaminoheptanedioate (R02734, EC 3.5.1.18). Catalysed by succinyl-diaminopimelate desuccinylase: RMN56_28285, dapE (RMN56_16330).
Step 8: LL-2,6-Diaminoheptanedioate <=> meso-2,6-Diaminoheptanedioate (R02735, EC 5.1.1.7). Catalysed by diaminopimelate epimerase: dapF (RMN56_03620).
Step 9: meso-2,6-Diaminoheptanedioate => L-Lysine. meso-2,6-Diaminoheptanedioate <=> L-Lysine + CO2 (R00451, EC 4.1.1.20). Catalysed by diaminopimelate decarboxylase: lysA (RMN56_17070).

Further reactions:
2-Oxoadipate <=> L-2-Aminoadipate. L-2-Aminoadipate + 2-Oxoglutarate <=> 2-Oxoadipate + L-Glutamate (R01939, EC 2.6.1.39). Catalysed by 2-aminoadipate transaminase: RMN56_11740, RMN56_12355.
meso-2,6-Diaminoheptanedioate => UDP-N-acetylmuramoyl-L-alanyl-gamma-D-glutamyl-meso-2,6-diaminopimelate. ATP + UDP-N-acetylmuramoyl-L-alanyl-D-glutamate + meso-2,6-Diaminoheptanedioate <=> ADP + Orthophosphate + UDP-N-acetylmuramoyl-L-alanyl-gamma-D-glutamyl-meso-2,6-diaminopimelate (R02788, EC 6.3.2.13). Catalysed by UDP-N-acetylmuramoyl-L-alanyl-D-glutamate--2,6-diaminopimelate ligase: RMN56_20910.
UDP-N-acetylmuramoyl-L-alanyl-gamma-D-glutamyl-meso-2,6-diaminopimelate => UDP-N-acetylmuramoyl-L-alanyl-D-glutamyl-6-carboxy-L-lysyl-D-alanyl-D-alanine. ATP + UDP-N-acetylmuramoyl-L-alanyl-gamma-D-glutamyl-meso-2,6-diaminopimelate + D-Alanyl-D-alanine <=> ADP + Orthophosphate + UDP-N-acetylmuramoyl-L-alanyl-D-glutamyl-6-carboxy-L-lysyl-D-alanyl-D-alanine (R04617, EC 6.3.2.10). Catalysed by UDP-N-acetylmuramoyl-tripeptide--D-alanyl-D-alanine ligase: murF (RMN56_20915).
L-Homoserine <=> L-Aspartate 4-semialdehyde. L-Homoserine + NAD+ <=> L-Aspartate 4-semialdehyde + NADH + H+ (R01773, EC 1.1.1.3). Catalysed by homoserine dehydrogenase: RMN56_17075.
L-Homoserine <=> L-Aspartate 4-semialdehyde. L-Homoserine + NADP+ <=> L-Aspartate 4-semialdehyde + NADPH + H+ (R01775, EC 1.1.1.3). Catalysed by homoserine dehydrogenase: RMN56_17075.

Modules complete in this genome:
Lysine biosynthesis, succinyl-DAP pathway, aspartate => lysine (M00016)
